Organism: Noviherbaspirillum cavernae. Proteins placed by automatic annotation (unreviewed entries).

Sub-pathway: biotin from 7,8-diaminononanoate
Step 2 of 2: biotin synthase (EC 2.8.1.6). Genes: bioB (D3870_17245, A0A418X4U4)
  (4R,5S)-dethiobiotin + (sulfur carrier)-SH + 2 reduced [2Fe-2S]-[ferredoxin] + 2 S-adenosyl-L-methionine = (sulfur carrier)-H + biotin + 2 5'-deoxyadenosine + 2 L-methionine + 2 oxidized [2Fe-2S]-[ferredoxin] [RHEA:22060]

Not placed at a step:
Member: malonyl-[acyl-carrier protein] O-methyltransferase (EC 2.1.1.197). Genes: bioC (D3870_02055, A0A418WXN3)
  malonyl-[ACP] + S-adenosyl-L-methionine = malonyl-[ACP] methyl ester + S-adenosyl-L-homocysteine [RHEA:17105]

Pathway: biotin biosynthesis (cofactor biosynthesis) in Noviherbaspirillum cavernae.
